A KEGG organism pathway
Organism: Xiphias gladius (swordfish) (Eukaryotes > Animals > Fishes > other Teleostei)
Projected from a reference pathway through KEGG orthologs, so not all of it need apply to this organism.

## Reaction sequence 1 (genes listed for only part of it)
(1) L-Histidine => Urocanate. L-Histidine <=> Urocanate + Ammonia (R01168, EC 4.3.1.3). Catalysed by histidine ammonia-lyase: hal (120792984).
(2) Urocanate => 4-Imidazolone-5-propanoate. 4-Imidazolone-5-propanoate <=> Urocanate + H2O (R02914, EC 4.2.1.49). Catalysed by urocanate hydratase: uroc1 (120807143).
(3) 4-Imidazolone-5-propanoate => N-Formimino-L-glutamate. 4-Imidazolone-5-propanoate + H2O <=> N-Formimino-L-glutamate (R02288, EC 3.5.2.7). Catalysed by imidazolonepropionase: amdhd1 (120797345).
(4) N-Formimino-L-glutamate => N-Formyl-L-glutamate. Reaction R02286. No gene is listed for this step.
(5) N-Formyl-L-glutamate => L-Glutamate. Reaction R00525. No gene is listed for this step.
* Alternative to steps 4-5: N-Formimino-L-glutamate <=> L-Glutamate. 5-Formiminotetrahydrofolate + L-Glutamate <=> Tetrahydrofolate + N-Formimino-L-glutamate (R02287, EC 2.1.2.5). Catalysed by glutamate formiminotransferase / formiminotetrahydrofolate cyclodeaminase: ftcd (120787541).

## Further reactions
* Imidazole-4-acetaldehyde => Imidazole-4-acetate. Imidazole-4-acetaldehyde + NAD+ + H2O <=> Imidazole-4-acetate + NADH + H+ (R04065, EC 1.2.1.3). Catalysed by aldehyde dehydrogenase (NAD+): aldh3a2b (120802386), 120792071, aldh16a1 (120788374), 120783888; aldehyde dehydrogenase family 9 member A1: aldh9a1b (120799386), aldh9a1a.1 (120790502); aldehyde dehydrogenase family 7 member A1: aldh7a1 (120790806).
* N-Formyl-L-aspartate => L-Aspartate. N-Formyl-L-aspartate + H2O <=> Formate + L-Aspartate (R00526, EC 3.5.1.15). Catalysed by aspartoacylase: aspa (120803133).
* Carnosine => L-Histidine. Carnosine + H2O <=> beta-Alanine + L-Histidine (R01166, EC 3.4.13.18). Catalysed by cytosolic nonspecific dipeptidase: cndp2 (120786914).
* L-Histidine => Histamine. L-Histidine <=> Histamine + CO2 (R01167, EC 4.1.1.22). Catalysed by histidine decarboxylase: hdc (120794369).
* Histamine => Imidazole-4-acetaldehyde. Histamine + Oxygen + H2O <=> Imidazole-4-acetaldehyde + Ammonia + Hydrogen peroxide (R02150, EC 1.4.3.22). Catalysed by diamine oxidase: aoc1 (120789767).
* Histamine => N-Methylhistamine. S-Adenosyl-L-methionine + Histamine <=> S-Adenosyl-L-homocysteine + N-Methylhistamine (R02155, EC 2.1.1.8). Catalysed by histamine N-methyltransferase: 120802039, 120802041.
* N-Methylhistamine => Methylimidazole acetaldehyde. N-Methylhistamine + H2O + Oxygen <=> Methylimidazole acetaldehyde + Ammonia + Hydrogen peroxide (R04674, EC 1.4.3.22, 1.4.3.4). Catalysed by monoamine oxidase: si:ch211-127i16.2 (120806676), maoa (120801353); diamine oxidase: aoc1.
* Methylimidazole acetaldehyde => Methylimidazoleacetic acid. Methylimidazole acetaldehyde + NAD+ + H2O <=> Methylimidazoleacetic acid + NADH + H+ (R04996, EC 1.2.1.5). Catalysed by aldehyde dehydrogenase (NAD(P)+): aldh3b1 (120787923), aldh3b4 (120805661).
* Carnosine => beta-Alanyl-N(pi)-methyl-L-histidine. S-Adenosyl-L-methionine + Carnosine <=> S-Adenosyl-L-homocysteine + beta-Alanyl-N(pi)-methyl-L-histidine (R02144, EC 2.1.1.22). Catalysed by carnosine N-methyltransferase: carnmt1 (120804749).

## Compounds on the reference map, across all species
L-Glutamate; 2-Oxoglutarate; L-Aspartate; 5-Phospho-alpha-D-ribose 1-diphosphate; L-Histidine; Carnosine; Histamine; N-Formimino-L-glutamate; Urocanate; L-Histidinol; N-Formyl-L-aspartate; N-Formyl-L-glutamate; L-Histidinol phosphate; N(pi)-Methyl-L-histidine; beta-Alanyl-N(pi)-methyl-L-histidine; 3-(Imidazol-4-yl)-2-oxopropyl phosphate; L-Histidinal; 1-(5-Phospho-D-ribosyl)-ATP; Phosphoribosyl-AMP; Imidazole-4-acetate; Imidazol-5-yl-pyruvate; N-Formimino-L-aspartate; 4-Imidazolone-5-propanoate; 1-(5-Phosphoribosyl)imidazole-4-acetate; D-erythro-1-(Imidazol-4-yl)glycerol 3-phosphate; 1-(5'-Phosphoribosyl)-5-amino-4-imidazolecarboxamide; 5-(5-Phospho-D-ribosylaminoformimino)-1-(5-phosphoribosyl)-imidazole-4-carboxamide; N-(5'-Phospho-D-1'-ribulosylformimino)-5-amino-1-(5''-phospho-D-ribosyl)-4-imidazolecarboxamide; N-Methylhistamine; Imidazole-4-acetaldehyde; (1-Ribosylimidazole)-4-acetate; 4-Imidazolone-5-acetate; 4-(beta-Acetylaminoethyl)imidazole; Hydantoin-5-propionate; Imidazole lactate; Ergothioneine; Thiourocanic acid; 4-Oxoglutaramate; Hercynine; Methylimidazole acetaldehyde; Methylimidazoleacetic acid; N-Carbamyl-L-glutamate; Isoglutamine; Formylisoglutamine; Dihydrourocanate; S-(Hercyn-2-yl)-L-cysteine S-oxide; gamma-L-Glutamyl-S-(hercyn-2-yl)-L-cysteine S-oxide

The pathway described above: Histidine metabolism - Xiphias gladius (swordfish)
KEGG pathway xgl00340
Class: Metabolism > Amino acid metabolism

## Modules complete in this genome
* Histidine degradation, histidine => N-formiminoglutamate => glutamate (M00045)

## Related pathways
* Pentose phosphate pathway; Purine metabolism; Alanine, aspartate and glutamate metabolism
